L-histidine degradation into L-glutamate in Pseudoduganella dura

Class: Amino-acid degradation. Proteins placed by automatic annotation (unreviewed entries).

Sub-pathway: N-formimidoyl-L-glutamate from L-histidine
Step 1 of 3: histidine ammonia-lyase (EC 4.3.1.3). Genes: hutH (GJV26_17115, A0A6I3XB60)
  L-histidine = trans-urocanate + NH4(+) [RHEA:21232]
Step 2 of 3: urocanate hydratase (EC 4.2.1.49). Genes: hutU (GJV26_17110, A0A6I3XID2)
  4-imidazolone-5-propanoate = trans-urocanate + H2O [RHEA:13101]
Step 3 of 3: imidazolonepropionase (EC 3.5.2.7). Genes: hutI (GJV26_17135, A0A6I3XNH4)
  4-imidazolone-5-propanoate + H2O = N-formimidoyl-L-glutamate [RHEA:23660]
